Protein homeostasis > ubiquitin-proteasome system > 26S proteasome > 19S regulatory particle > non-ATPase components > regulatory component RPN11
Chenopodium quinoa, MapMan bin assignment (PLAZA 5.0)

Identifier: 19.2.5.2.2.10
Parent bin: Protein homeostasis > ubiquitin-proteasome system > 26S proteasome > 19S regulatory particle > non-ATPase components

Genes assigned to this bin (2):
- AUR62043839
- LOC110686501 (26S proteasome non-ATPase regulatory subunit 14 homolog)
